Ligand: SVEP1
Organism: Bos taurus

Receptors in cell-cell communication lists:
1. ITGA4: listed by ConnectomeDB2025; inferred from the human pair; PMID 35802072
2. ITGA9: listed by ConnectomeDB2025; inferred from the human pair; PMID 35802072
3. ITGB1 (Integrin beta-1): listed by ConnectomeDB2025; inferred from the human pair; PMID 35802072
4. PEAR1: listed by ConnectomeDB2025; inferred from the human pair; PMID 36792666
5. TEK (Angiopoietin-1 receptor): listed by ConnectomeDB2025; inferred from the human pair; PMID 37097004
6. TIE1 (Tyrosine-protein kinase receptor Tie-1): listed by ConnectomeDB2025; inferred from the human pair; PMID 37097004, 37338522